Organism: [Clostridium] methylpentosum DSM 5476. Proteins placed by automatic annotation (unreviewed entries).

Sub-pathway: XMP from IMP
Step 1 of 1: IMP dehydrogenase (EC 1.1.1.205). Genes: guaB (CLOSTMETH_00652, C0E9Z8)
  IMP + NAD(+) + H2O = XMP + NADH + H(+) [RHEA:11708]

Pathway: XMP biosynthesis via de novo pathway (purine metabolism) in [Clostridium] methylpentosum DSM 5476.
